Organism: Jonesia denitrificans DSM 20603, genome GCF_000024065.1 (Actinomycetota); 4 of 8 orthologous groups of one pathway present.

- PlsC, 1-acyl-sn-glycerol-3-phosphate acyltransferase (COG0204; EC 2.3.1.51): JDEN_RS07250 (WP_015771717.1, 267 aa), JDEN_RS08465 (WP_226926568.1, 246 aa), JDEN_RS12630 (WP_015772760.1, 201 aa)
  a 1-acyl-sn-glycero-3-phosphate + an acyl-CoA = a 1,2-diacyl-sn-glycero-3-phosphate + CoA
- CdsA, CDP-diglyceride synthetase (COG0575; EC 2.7.7.41): JDEN_RS05050 (WP_015771292.1, 289 aa)
  a 1,2-diacyl-sn-glycero-3-phosphate + CTP + H(+) = a CDP-1,2-diacyl-sn-glycerol + diphosphate
- Cls, Phosphatidylserine/phosphatidylglycerophosphate/cardiolipin synthase (COG1502; EC 2.7.8.8): JDEN_RS06535 (WP_226926585.1, 417 aa)
  a CDP-1,2-diacyl-sn-glycerol + L-serine = a 1,2-diacyl-sn-glycero-3-phospho-L-serine + CMP + H(+)
- PgsA, Phosphatidylglycerophosphate synthase (COG0558; EC 2.7.8.5): JDEN_RS05190 (WP_015771319.1, 201 aa), JDEN_RS06580 (WP_015771590.1, 194 aa), JDEN_RS06925 (WP_015771660.1, 207 aa)
  a CDP-1,2-diacyl-sn-glycerol + sn-glycerol 3-phosphate = a 1,2-diacyl-sn-glycero-3-phospho-(1'-sn-glycero-3'-phosphate) + CMP + H(+)
Not found in this genome: PlsB (COG2937), Psd (COG0688), PgpA (COG1267), PgpB (COG0671)

Pathway or system: Phospholipid biosynthesis.
